EMBL GEMs Mycobacterium mageritense DSM 44476 CIP 104973: Membrane Metabolism
Organism: Mycobacterium mageritense DSM 44476 CIP 104973
11 reactions and 2 genes.
The model file names no subsystems; reactions are grouped by the subsystem or pathway that their identifiers have in BiGG, VMH, KEGG or MetaCyc, so a group may be only a fragment of its pathway.

1. FASm220
   3 H+ + (S)-Methylmalonyl-CoA + 2 NADPH + Arachidic acid => CO2 + CoA + H2O + 2 NADP+ + Methyl behenic acid  (cytosol)
   Genes: WP_036441694.1

2. FASm240
   3 H+ + (S)-Methylmalonyl-CoA + 2 NADPH + Methyl behenic acid => CO2 + CoA + H2O + 2 NADP+ + Dimethyl lignoceric acid  (cytosol)
   Genes: WP_036441694.1

3. FASm260
   3 H+ + (S)-Methylmalonyl-CoA + 2 NADPH + Dimethyl lignoceric acid => CO2 + CoA + H2O + 2 NADP+ + Tri-methyl hexacosanoate  (cytosol)
   Genes: WP_036441694.1

4. FASm280
   3 H+ + (S)-Methylmalonyl-CoA + 2 NADPH + Tri-methyl hexacosanoate => CO2 + CoA + H2O + 2 NADP+ + Tetra-methyl octacosanoate  (cytosol)
   Genes: WP_036441694.1

5. PDIMAS
   2 H+ + 2 Tetra-methyl octacosanoate + Phthiocerol A => 2 H2O + Phthiocerol dimycocerosate A (Mtb)  (cytosol)
   Genes: WP_036441706.1

6. GGLUCT2
   5 L Glutamyl L alanine => L-Alanine + 5-Oxoproline  (cytosol)

7. ARACHTA
   Acyl carrier protein + Arachidyl coenzyme A <=> CoA + Eicosanoyl-ACP (n-C20:0)  (cytosol)

8. PREPTHS
   14 H+ + 2 Malonyl-CoA + 2 (S)-Methylmalonyl-CoA + 10 NADPH + Eicosanoyl-ACP (n-C20:0) => 2 CO2 + 4 CoA + 5 H2O + 10 NADP+ + Phthiocerol precursor bound ACP  (cytosol)

9. PREPHACPH
   H2O + Phthiocerol precursor bound ACP => Acyl carrier protein + H+ + Phthiocerol precursor  (cytosol)

10. PHTHDLS
   H+ + Phthiocerol precursor => CO2 + Phthiodolone  (cytosol)

11. PHTHS
   S-Adenosyl-L-methionine + NADPH + Phthiodolone => S-Adenosyl-L-homocysteine + NADP+ + Phthiocerol A  (cytosol)